Organism: Candidatus Planktophila vernalis. Proteins placed by automatic annotation (unreviewed entries).

Other members. Genes: A7sIIA15_06620 (A0A249KUM2)

Pathway: UDP-alpha-D-xylose biosynthesis (nucleotide-sugar biosynthesis) in Candidatus Planktophila vernalis.
